Sec pathway in Candidatus Arsenophonus lipoptenae CB

Genome GCF_001534665.1 (Gammaproteobacteria); 7 of 9 orthologous groups present.

- SecA, Preprotein translocase subunit SecA (COG0653): AUT07_RS02775 (WP_066283846.1, 902 aa)
- SecB, Preprotein translocase subunit SecB (COG1952): AUT07_RS00690 (WP_066282819.1, 157 aa)
- SecE, Preprotein translocase subunit SecE (COG0690): AUT07_RS01430 (WP_066283221.1, 127 aa)
- SecG, Protein translocase subunit SecG (COG1314): AUT07_RS03110 (WP_066284006.1, 110 aa)
- SecY, Preprotein translocase subunit SecY (COG0201): AUT07_RS00860 (WP_066282941.1, 442 aa)
- Srp, Signal recognition particle GTPase Srp/Ffh (COG0541): AUT07_RS01900 (WP_066283446.1, 451 aa)
- YidC, Membrane protein insertase Oxa1/YidC/SpoIIIJ (COG0706): AUT07_RS01725 (WP_066283379.1, 542 aa)
Not found in this genome: FtsY (COG0552), Oxa1 (COG1422)
